# Protein modification > glycosylation > O-linked glycosylation > serine/threonine O-linked glycosylation > O-fucosyltransferase (SPY)

Organism: Amborella trichopoda
Source: MapMan bin assignment (PLAZA 5.0)

Genes assigned to this bin (1):
- ATR0820G233

Identifier: 18.1.2.2.1
Parent bin: Protein modification > glycosylation > O-linked glycosylation > serine/threonine O-linked glycosylation
